A KEGG organism pathway
Organism: Flavihumibacter rivuli (Prokaryotes > Bacteria > Bacteroidota > Flavihumibacter)
The steps and any description are KEGG's general ones. This genome's genes are matched to them by orthology.
Only part of this genome's gene assignments is listed here.

## Reaction sequence 1
1) Phosphoenolpyruvate + CO2 => Oxaloacetate. Orthophosphate + Oxaloacetate <=> H2O + Phosphoenolpyruvate + CO2 (R00345, EC 4.1.1.31). Catalysed by phosphoenolpyruvate carboxylase: KJS94_08005.
2) Oxaloacetate => (S)-Malate. (S)-Malate + NAD+ <=> Oxaloacetate + NADH + H+ (R00342, EC 1.1.1.37). Catalysed by malate dehydrogenase: mdh (KJS94_01325).

## Reaction sequence 2 (genes listed for only part of it)
1) CO2 + D-Ribulose 1,5-bisphosphate => 3-Phospho-D-glycerate. Reaction R00024.
2) 3-Phospho-D-glycerate => 3-Phospho-D-glyceroyl phosphate. Reaction R01512.
3) 3-Phospho-D-glyceroyl phosphate => D-Glyceraldehyde 3-phosphate. Reaction R01061 or R01063.
4) D-Glyceraldehyde 3-phosphate <=> Glycerone phosphate (R01015, EC 5.3.1.1). Catalysed by triosephosphate isomerase (TIM): tpiA (KJS94_04905).
5) D-Glyceraldehyde 3-phosphate + Glycerone phosphate => D-Fructose 1,6-bisphosphate. D-Fructose 1,6-bisphosphate <=> Glycerone phosphate + D-Glyceraldehyde 3-phosphate (R01068, EC 4.1.2.13). Catalysed by fructose-bisphosphate aldolase, class II: fbaA (KJS94_00870); fructose-bisphosphate aldolase, class I: KJS94_00865.
6) D-Fructose 1,6-bisphosphate => D-Fructose 6-phosphate. D-Fructose 1,6-bisphosphate + H2O <=> D-Fructose 6-phosphate + Orthophosphate (R00762, EC 3.1.3.11). Catalysed by fructose-1,6-bisphosphatase I: fbp (KJS94_06400).
7) D-Fructose 6-phosphate + D-Glyceraldehyde 3-phosphate <=> D-Erythrose 4-phosphate + D-Xylulose 5-phosphate (R01067, EC 2.2.1.1). Catalysed by transketolase: KJS94_10335.
8) D-Erythrose 4-phosphate + Glycerone phosphate => Sedoheptulose 1,7-bisphosphate. Sedoheptulose 1,7-bisphosphate <=> Glycerone phosphate + D-Erythrose 4-phosphate (R01829, EC 4.1.2.13). Catalysed by fructose-bisphosphate aldolase, class II: fbaA; fructose-bisphosphate aldolase, class I: KJS94_00865.
9) From the product of step 7: D-Erythrose 4-phosphate + D-Fructose 6-phosphate => Sedoheptulose 7-phosphate + D-Glyceraldehyde 3-phosphate. Sedoheptulose 7-phosphate + D-Glyceraldehyde 3-phosphate <=> D-Erythrose 4-phosphate + D-Fructose 6-phosphate (R08575, EC 2.2.1.2). Catalysed by transaldolase: fsa (KJS94_03230).
10) From the product of step 8: Sedoheptulose 1,7-bisphosphate => Sedoheptulose 7-phosphate. Reaction R01845.
11) Sedoheptulose 7-phosphate + D-Glyceraldehyde 3-phosphate <=> D-Ribose 5-phosphate + D-Xylulose 5-phosphate (R01641, EC 2.2.1.1). Catalysed by transketolase: KJS94_10335.
12) D-Ribose 5-phosphate <=> D-Ribulose 5-phosphate (R01056, EC 5.3.1.6). Catalysed by ribose 5-phosphate isomerase B: rpiB (KJS94_13880).
13) From the product of step 11: D-Xylulose 5-phosphate => D-Ribulose 5-phosphate. D-Ribulose 5-phosphate <=> D-Xylulose 5-phosphate (R01529, EC 5.1.3.1). Catalysed by ribulose-phosphate 3-epimerase: rpe (KJS94_03450).
14) D-Ribulose 5-phosphate => D-Ribulose 1,5-bisphosphate. Reaction R01523.

## Further reactions
Oxaloacetate => Phosphoenolpyruvate. ATP + Oxaloacetate <=> ADP + Phosphoenolpyruvate + CO2 (R00341, EC 4.1.1.49). Catalysed by phosphoenolpyruvate carboxykinase (ATP): pckA (KJS94_08610).
(S)-Malate <=> Pyruvate + CO2. (S)-Malate + NADP+ <=> Pyruvate + CO2 + NADPH + H+ (R00216, EC 1.1.1.40). Catalysed by malate dehydrogenase (oxaloacetate-decarboxylating)(NADP+): KJS94_00195.

The pathway described above: Carbon fixation in photosynthetic organisms - Flavihumibacter rivuli
KEGG pathway flv00710
Class: Metabolism > Energy metabolism

## Modules complete in this genome
CAM (Crassulacean acid metabolism), dark (M00168)
